Fatty acid biosynthesis in Lysobacter defluvii IMMIB APB-9 = DSM 18482

Class: Lipid metabolism. Proteins placed by automatic annotation (unreviewed entries).

Member: enoyl-[acyl-carrier-protein] reductase (NADH) (EC 1.3.1.9). Genes: N791_09745 (A0A0A0M5U0)
  a 2,3-saturated acyl-[ACP] + NAD(+) = a (2E)-enoyl-[ACP] + NADH + H(+) [RHEA:10240]
Member: beta-ketoacyl-[acyl-carrier-protein] synthase III (EC 2.3.1.180). Genes: fabH (N791_03690, A0A0A0M6R3)
  malonyl-[ACP] + acetyl-CoA + H(+) = 3-oxobutanoyl-[ACP] + CO2 + CoA [RHEA:12080]
Member: 3-hydroxyacyl-[acyl-carrier-protein] dehydratase (EC 4.2.1.59); trans-2-decenoyl-[acyl-carrier-protein] isomerase (EC 5.3.3.14). Genes: fabA (N791_13420, A0A0A0MBK6)
  a (3R)-hydroxyacyl-[ACP] = a (2E)-enoyl-[ACP] + H2O [RHEA:13097]
  (3R)-hydroxydecanoyl-[ACP] = (2E)-decenoyl-[ACP] + H2O [RHEA:41860]
  (2E)-decenoyl-[ACP] = (3Z)-decenoyl-[ACP] [RHEA:23568]
Member: beta-ketoacyl-[acyl-carrier-protein] synthase I (EC 2.3.1.41). Genes: N791_13425 (A0A0A0MA36)
  a fatty acyl-[ACP] + malonyl-[ACP] + H(+) = a 3-oxoacyl-[ACP] + holo-[ACP] + CO2 [RHEA:22836]
  (3Z)-decenoyl-[ACP] + malonyl-[ACP] + H(+) = 3-oxo-(5Z)-dodecenoyl-[ACP] + holo-[ACP] + CO2 [RHEA:54940]
Member: beta-ketoacyl-[acyl-carrier-protein] synthase I (EC 2.3.1.41); beta-ketoacyl-[acyl-carrier-protein] synthase II (EC 2.3.1.179). Genes: N791_03665 (A0A0A0M3X4)
  a fatty acyl-[ACP] + malonyl-[ACP] + H(+) = a 3-oxoacyl-[ACP] + holo-[ACP] + CO2 [RHEA:22836]
  (9Z)-hexadecenoyl-[ACP] + malonyl-[ACP] + H(+) = 3-oxo-(11Z)-octadecenoyl-[ACP] + holo-[ACP] + CO2 [RHEA:55040]
Other members. Genes: acpP (N791_03670, A0A0A0M9I8), N791_10105 (A0A0A0MAV0), N791_08060 (A0A0A0MBZ2)
